Organism: Virgisporangium aliadipatigenens. Proteins placed by automatic annotation (unreviewed entries).

Other members. Genes: Val02_53420 (A0A8J3YRD0)

Pathway: protein glycosylation (protein modification) in Virgisporangium aliadipatigenens.
